Purine and Pyrimidine Biosynthesis in Melaminivora alkalimesophila CY1
Subsystem of EMBL GEMs Melaminivora alkalimesophila CY1, a genome-scale metabolic model of Melaminivora alkalimesophila CY1. It holds 22 reactions and 21 genes.
The model file names no subsystems; reactions are grouped by the subsystem or pathway that their identifiers have in BiGG, VMH, KEGG or MetaCyc, so a group may be only a fragment of its pathway.

reaction | equation | compartment | EC | gene rule | PMID
ASPCT: Aspartate carbamoyltransferase | L-Aspartate + Carbamoyl phosphate => N-Carbamoyl-L-aspartate + H+ + Phosphate | cytosol | 2.1.3.2 | WP_019373636.1 | -
DHORTS: Dihydroorotase | (S)-Dihydroorotate + H2O <=> N-Carbamoyl-L-aspartate + H+ | cytosol | 3.5.2.3 | WP_019373637.1 or WP_019374551.1 | -
CTPS2: CTP synthase (glutamine) | ATP + L-Glutamine + H2O + UTP => ADP + CTP + L-Glutamate + 2 H+ + Phosphate | cytosol | 6.3.4.2 | WP_019372981.1 | -
DHORD2: Dihydoorotic acid dehydrogenase (quinone8) | (S)-Dihydroorotate + Ubiquinone-8 => Orotate + Ubiquinol-8 | cytosol | - | WP_019373219.1 | -
ORPT: Orotate phosphoribosyltransferase | Orotidine 5'-phosphate + Diphosphate <=> Orotate + 5-Phospho-alpha-D-ribose 1-diphosphate | cytosol | 2.4.2.10 | WP_019373417.1 | -
GLUPRT: Glutamine phosphoribosyldiphosphate amidotransferase | L-Glutamine + H2O + 5-Phospho-alpha-D-ribose 1-diphosphate => L-Glutamate + Diphosphate + 5-Phospho-beta-D-ribosylamine | cytosol | 2.4.2.14 | WP_019372989.1 | -
PRAGSr: Phosphoribosylglycinamide synthase | ATP + Glycine + 5-Phospho-beta-D-ribosylamine <=> ADP + N1-(5-Phospho-D-ribosyl)glycinamide + H+ + Phosphate | cytosol | 6.3.4.13 | WP_019374108.1 | -
GARFT: Phosphoribosylglycinamide formyltransferase | 10-Formyltetrahydrofolate + N1-(5-Phospho-D-ribosyl)glycinamide <=> N2-Formyl-N1-(5-phospho-D-ribosyl)glycinamide + H+ + 5,6,7,8-Tetrahydrofolate | cytosol | 2.1.2.2 | WP_019373324.1 | -
PRFGS: Phosphoribosylformylglycinamidine synthase | ATP + N2-Formyl-N1-(5-phospho-D-ribosyl)glycinamide + L-Glutamine + H2O => ADP + 2-(Formamido)-N1-(5-phospho-D-ribosyl)acetamidine + L-Glutamate + H+ + Phosphate | cytosol | 6.3.5.3 | WP_019375242.1 | -
PRAIS: Phosphoribosylaminoimidazole synthase | ATP + 2-(Formamido)-N1-(5-phospho-D-ribosyl)acetamidine => ADP + 5-amino-1-(5-phospho-D-ribosyl)imidazole + 2 H+ + Phosphate | cytosol | 6.3.3.1 | WP_019374426.1 | -
AICART: Phosphoribosylaminoimidazolecarboxamide formyltransferase | 10-Formyltetrahydrofolate + 5-Amino-1-(5-Phospho-D-ribosyl)imidazole-4-carboxamide <=> 5-Formamido-1-(5-phospho-D-ribosyl)imidazole-4-carboxamide + 5,6,7,8-Tetrahydrofolate | cytosol | 2.1.2.3 | WP_019373127.1 | -
IMPC: IMP cyclohydrolase | H2O + IMP <=> 5-Formamido-1-(5-phospho-D-ribosyl)imidazole-4-carboxamide | cytosol | 3.5.4.10 | WP_019373127.1 | -
DHORD5: Dihydroorotic acid (menaquinone-8) | (S)-Dihydroorotate + Menaquinone 8 => Menaquinol 8 + Orotate | cytosol | - | WP_019373219.1 | -
DHORDi: Dihydoorotic acid dehydrogenase  irreversible | (S)-Dihydroorotate + O2 => Hydrogen peroxide + Orotate | cytosol | 1.3.99.11 | WP_019373219.1 | -
OMPDC: Orotidine-5'-phosphate decarboxylase | H+ + Orotidine 5'-phosphate => CO2 + UMP | cytosol | 4.1.1.23 | WP_019375088.1 | -
PRASCSi: Phosphoribosylaminoimidazolesuccinocarboxamide synthase | 5-amino-1-(5-phospho-D-ribosyl)imidazole-4-carboxylate + L-Aspartate + ATP => (S)-2-[5-Amino-1-(5-phospho-D-ribosyl)imidazole-4-carboxamido]succinate + ADP + H+ + Phosphate | cytosol | 6.3.2.6 | WP_040435499.1 | -
ADSL2r: Adenylosuccinate lyase | (S)-2-[5-Amino-1-(5-phospho-D-ribosyl)imidazole-4-carboxamido]succinate <=> 5-Amino-1-(5-Phospho-D-ribosyl)imidazole-4-carboxamide + Fumarate | cytosol | 4.3.2.2 | WP_019375140.1 | -
ADSL1r: Adenylsuccinate lyase | N6-(1,2-Dicarboxyethyl)-AMP <=> AMP + Fumarate | cytosol | 4.3.2.2 | WP_019375140.1 | -
ADSS: Adenylosuccinate synthase | L-Aspartate + GTP + IMP => N6-(1,2-Dicarboxyethyl)-AMP + GDP + 2 H+ + Phosphate | cytosol | 6.3.4.4 | WP_019373091.1 | -
GMPR: GMP reductase | GMP + 2 H+ + Nicotinamide adenine dinucleotide phosphate - reduced => IMP + Nicotinamide adenine dinucleotide phosphate + Ammonium | cytosol | 1.7.1.7 | WP_081501129.1 | -
IMPD: IMP dehydrogenase | H2O + IMP + Nicotinamide adenine dinucleotide => H+ + Nicotinamide adenine dinucleotide - reduced + Xanthosine 5'-phosphate | cytosol | 1.1.1.205 | WP_019372741.1 or WP_019373493.1 or WP_019373808.1 | -
GMPS2: GMP synthase | ATP + L-Glutamine + H2O + Xanthosine 5'-phosphate => AMP + L-Glutamate + GMP + 2 H+ + Diphosphate | cytosol | 6.3.5.2 | WP_019373807.1 | -

Genes: WP_019375140.1, WP_019373091.1, WP_019373127.1, WP_019373636.1, WP_019372981.1, WP_019373219.1, WP_019373637.1, WP_019374551.1, WP_019373324.1, WP_019372989.1, WP_081501129.1, WP_019373807.1, WP_019372741.1, WP_019373493.1, WP_019373808.1, WP_019375088.1, WP_019373417.1, WP_019374108.1, WP_019374426.1, WP_040435499.1, WP_019375242.1